One subsystem of AGORA2 Lachnospiraceae nov ERR2230057, a genome-scale metabolic model of Lachnospiraceae nov ERR2230057, version 2.01: 4 reactions and 7 genes.
Reactions are grouped by the subsystem they have in other AGORA2 strains.

1. D-Fructose 1-Phosphate D-Glyceraldehyde-3-Phosphate-Lyase, EC 4.1.2.13
   D-Fructose 1-phosphate <-> Dihydroxyacetone phosphate + D-Glyceraldehyde  (cytoplasm)
   Genes: ERR2230057.contigs.RAST.CDS.1805
   Rhea 30854; KEGG R02568; MetaNetX MNXR99460

2. Hexokinase (D-Fructose:ATP), EC 2.7.1.1, 2.7.1.4
   ATP + D-Fructose -> ADP + D-Fructose 6-phosphate + H+  (cytoplasm)
   Genes: ERR2230057.contigs.RAST.CDS.2809
   KEGG R00867; MetaNetX MNXR100614

3. Alpha-galactosidase (EC 3.2.1.22)
   H2O + mannotriose (beta-1,4) <-> D-Galactose + Melibiose  (cytoplasm)
   Genes: ERR2230057.contigs.RAST.CDS.1698 or ERR2230057.contigs.RAST.CDS.349 or ERR2230057.contigs.RAST.CDS.1694 or ERR2230057.contigs.RAST.CDS.608
   MetaNetX MNXR79744

4. L-rhamnose isomerase, EC 5.3.1.14
   L-Rhamnose <-> L-Rhamnulose  (cytoplasm)
   Genes: ERR2230057.contigs.RAST.CDS.122
   MetaNetX MNXR4630

Subsystem: Fructose and mannose metabolism